L-valine biosynthesis in Roseicitreum antarcticum

Class: Amino-acid biosynthesis. Proteins placed by automatic annotation (unreviewed entries).

Sub-pathway: L-valine from pyruvate
Step 1 of 4: acetolactate synthase (EC 2.2.1.6). Genes: SAMN04488238_103306 (A0A1H2W964), SAMN04488238_103304 (A0A1H2W9P6)
  2 pyruvate + H(+) = (2S)-2-acetolactate + CO2 [RHEA:25249]
Step 2 of 4: ketol-acid reductoisomerase (NADP(+)) (EC 1.1.1.86); ketol-acid reductoisomerase [NAD(P)(+)] (EC 1.1.1.383). Genes: ilvC (SAMN04488238_101377, A0A1H2RP90)
  (2R)-2,3-dihydroxy-3-methylbutanoate + NADP(+) = (2S)-2-acetolactate + NADPH + H(+) [RHEA:22068]
  (2R,3R)-2,3-dihydroxy-3-methylpentanoate + NADP(+) = (S)-2-ethyl-2-hydroxy-3-oxobutanoate + NADPH + H(+) [RHEA:13493]
Step 3 of 4: dihydroxy-acid dehydratase (EC 4.2.1.9). Genes: ilvD (SAMN04488238_10177, A0A1H2QSJ6)
  (2R)-2,3-dihydroxy-3-methylbutanoate = 3-methyl-2-oxobutanoate + H2O [RHEA:24809]
  (2R,3R)-2,3-dihydroxy-3-methylpentanoate = (S)-3-methyl-2-oxopentanoate + H2O [RHEA:27694]
Step 4 of 4: branched-chain-amino-acid transaminase (EC 2.6.1.42). Genes: ilvE (SAMN04488238_10490, A0A1H2X853)
  L-valine + 2-oxoglutarate = 3-methyl-2-oxobutanoate + L-glutamate [RHEA:24813]
  L-isoleucine + 2-oxoglutarate = (S)-3-methyl-2-oxopentanoate + L-glutamate [RHEA:24801]
  L-leucine + 2-oxoglutarate = 4-methyl-2-oxopentanoate + L-glutamate [RHEA:18321]
